A KEGG organism pathway
Organism: Jeotgalibaca ciconiae (Prokaryotes > Bacteria > Bacilli > Jeotgalibaca)
Projected from a reference pathway through KEGG orthologs, so not all of it need apply to this organism.

## Reaction sequence 1
1. Phosphatidate => CDP-diacylglycerol. CTP + Phosphatidate <=> Diphosphate + CDP-diacylglycerol (R01799, EC 2.7.7.41). Catalysed by phosphatidate cytidylyltransferase: EJN90_12695.
2. CDP-diacylglycerol => Phosphatidylserine. CDP-diacylglycerol + L-Serine <=> CMP + Phosphatidylserine (R01800, EC 2.7.8.8). Catalysed by CDP-diacylglycerol---serine O-phosphatidyltransferase: EJN90_07325.
3. Phosphatidylserine => Phosphatidylethanolamine. Phosphatidylserine <=> Phosphatidylethanolamine + CO2 (R02055, EC 4.1.1.65). Catalysed by phosphatidylserine decarboxylase: EJN90_07330.

## Further reactions
  1,2-Diacyl-sn-glycerol => Phosphatidate. ATP + 1,2-Diacyl-sn-glycerol <=> ADP + Phosphatidate (R02240, EC 2.7.1.107). Catalysed by diacylglycerol kinase (ATP): EJN90_08390, EJN90_08505.
  sn-Glycero-3-phosphocholine => sn-Glycerol 3-phosphate + Choline. sn-Glycero-3-phosphocholine + H2O <=> Choline + sn-Glycerol 3-phosphate (R01030, EC 3.1.4.46). Catalysed by glycerophosphoryl diester phosphodiesterase: EJN90_12995.
  sn-Glycerol 3-phosphate <=> Glycerone phosphate. sn-Glycerol 3-phosphate + NAD+ <=> Glycerone phosphate + NADH + H+ (R00842, EC 1.1.1.94). Catalysed by glycerol-3-phosphate dehydrogenase (NAD(P)+): EJN90_08130.
  1-Acyl-sn-glycerol 3-phosphate => Phosphatidate. Phosphatidate + CoA <=> 1-Acyl-sn-glycerol 3-phosphate + Acyl-CoA (R02241, EC 2.3.1.51). Catalysed by 1-acyl-sn-glycerol-3-phosphate acyltransferase: EJN90_12725.
  sn-Glycerol 3-phosphate <=> Glycerone phosphate. sn-Glycerol 3-phosphate + NADP+ <=> Glycerone phosphate + NADPH + H+ (R00844, EC 1.1.1.94). Catalysed by glycerol-3-phosphate dehydrogenase (NAD(P)+): EJN90_08130.
  sn-Glycerol 3-phosphate <=> Glycerone phosphate. sn-Glycerol 3-phosphate + Oxygen <=> Glycerone phosphate + Hydrogen peroxide (R00846, EC 1.1.3.21). Catalysed by alpha-glycerophosphate oxidase: glpO (EJN90_04155).
  sn-Glycerol 3-phosphate => 1-Acyl-sn-glycerol 3-phosphate. Acyl phosphate + sn-Glycerol 3-phosphate <=> 1-Acyl-sn-glycerol 3-phosphate + Orthophosphate (R12241, EC 2.3.1.275). Catalysed by acyl phosphate:glycerol-3-phosphate acyltransferase: plsY (EJN90_12385).
  sn-Glycero-3-phosphoethanolamine => Ethanolamine + sn-Glycerol 3-phosphate. sn-Glycero-3-phosphoethanolamine + H2O <=> Ethanolamine + sn-Glycerol 3-phosphate (R01470, EC 3.1.4.46). Catalysed by glycerophosphoryl diester phosphodiesterase: EJN90_12995.
  CDP-diacylglycerol => Phosphatidylglycerophosphate. CDP-diacylglycerol + sn-Glycerol 3-phosphate <=> CMP + Phosphatidylglycerophosphate (R01801, EC 2.7.8.5). Catalysed by CDP-diacylglycerol---glycerol-3-phosphate 3-phosphatidyltransferase: pgsA (EJN90_11845).
  Phosphatidylglycerophosphate => Phosphatidylglycerol. Phosphatidylglycerophosphate + H2O <=> Phosphatidylglycerol + Orthophosphate (R02029, EC 3.1.3.27). Catalysed by phosphatidylglycerophosphatase: EJN90_10720.
  CDP-diacylglycerol + Phosphatidylglycerol => Cardiolipin. Phosphatidylglycerol + CDP-diacylglycerol <=> Cardiolipin + CMP (R02030, EC 2.7.8.41). Catalysed by cardiolipin synthase (CMP-forming): pgsA (EJN90_03955).
  Phosphatidylglycerol => Cardiolipin. 2 Phosphatidylglycerol <=> Cardiolipin + Glycerol (R07390, EC 2.7.8.-). Catalysed by cardiolipin synthase A/B: cls (EJN90_11355).

The pathway described above: Glycerophospholipid metabolism - Jeotgalibaca ciconiae
KEGG pathway jeh00564
Class: Metabolism > Lipid metabolism

## Modules complete in this genome
  Phosphatidylethanolamine (PE) biosynthesis, PA => PS => PE (M00093)
